L-leucine biosynthesis in Tricholomella constricta

Class: Amino-acid biosynthesis. Proteins placed by automatic annotation (unreviewed entries).

Sub-pathway: L-leucine from 3-methyl-2-oxobutanoate
Step 2 of 4: 3-isopropylmalate dehydratase (EC 4.2.1.33). Genes: D9615_000217 (A0A8H5HR88)
  (2R,3S)-3-isopropylmalate = (2S)-2-isopropylmalate [RHEA:32287]
Step 3 of 4: 3-isopropylmalate dehydrogenase (EC 1.1.1.85). Genes: D9615_000604 (A0A8H5HQU4)
  (2R,3S)-3-isopropylmalate + NAD(+) = 4-methyl-2-oxopentanoate + CO2 + NADH [RHEA:32271]
